A KEGG organism pathway
Organism: Chryseobacterium indologenes (Prokaryotes > Bacteria > Bacteroidota > Chryseobacterium)
Genes are placed on KEGG's reference pathway by orthology. The organism may not use every step.

[Reactions]
- D-Glucose 1-phosphate => dTDP-glucose. dTTP + D-Glucose 1-phosphate <=> Diphosphate + dTDP-glucose (R02328, EC 2.7.7.24). Catalysed by glucose-1-phosphate thymidylyltransferase: rfbA (CEQ15_19905), CEQ15_21085.
- dTDP-glucose => dTDP-4-oxo-6-deoxy-D-glucose. dTDP-glucose <=> dTDP-4-oxo-6-deoxy-D-glucose + H2O (R06513, EC 4.2.1.46). Catalysed by dTDP-glucose 4,6-dehydratase: rfbB (CEQ15_19910).

Name of this pathway: Acarbose and validamycin biosynthesis - Chryseobacterium indologenes
KEGG pathway cio00525
Class: Metabolism > Biosynthesis of other secondary metabolites
